Organism: Salipaludibacillus aurantiacus. Proteins placed by automatic annotation (unreviewed entries).

Sub-pathway: S-methyl-5-thio-alpha-D-ribose 1-phosphate from S-methyl-5'-thioadenosine (hydrolase route)
Step 1 of 2: adenosylhomocysteine nucleosidase (EC 3.2.2.9); methylthioadenosine nucleosidase (EC 3.2.2.16). Genes: mtnN (SAMN05518684_103161, A0A1H9RHW0)
  S-methyl-5'-thioadenosine + H2O = 5-(methylsulfanyl)-D-ribose + adenine [RHEA:13617]
  S-adenosyl-L-homocysteine + H2O = S-(5-deoxy-D-ribos-5-yl)-L-homocysteine + adenine [RHEA:17805]
  5'-deoxyadenosine + H2O = 5-deoxy-D-ribose + adenine [RHEA:29859]

Not placed at a step:
Other members. Genes: SAMN05518684_11850 (A0A1H9WNS0)

Pathway: L-methionine biosynthesis via salvage pathway (amino-acid biosynthesis) in Salipaludibacillus aurantiacus.
